Pyridoxal 5'-phosphate salvage in Gopherus evgoodei

Class: Cofactor metabolism. Proteins placed by automatic annotation (unreviewed entries).

Sub-pathway: pyridoxal 5'-phosphate from pyridoxal
Step 1 of 1: pyridoxal kinase (EC 2.7.1.35). Genes: PDXK (A0A8C4XW10)
  pyridoxal + ATP = pyridoxal 5'-phosphate + ADP + H(+) [RHEA:10224]
  pyridoxamine + ATP = pyridoxamine 5'-phosphate + ADP + H(+) [RHEA:25104]
  pyridoxine + ATP = pyridoxine 5'-phosphate + ADP + H(+) [RHEA:25108]

Sub-pathway: pyridoxal 5'-phosphate from pyridoxine 5'-phosphate
Step 1 of 1: pyridoxal 5'-phosphate synthase (EC 1.4.3.5). Genes: PNPO (A0A8C4YG58)
  pyridoxine 5'-phosphate + O2 = pyridoxal 5'-phosphate + H2O2 [RHEA:15149]
  pyridoxamine 5'-phosphate + O2 + H2O = pyridoxal 5'-phosphate + H2O2 + NH4(+) [RHEA:15817]
